Malonyl-CoA biosynthesis in Chitinophaga parva

Class: Lipid metabolism. Proteins placed by automatic annotation (unreviewed entries).

Sub-pathway: malonyl-CoA from acetyl-CoA
Step 1 of 1: biotin carboxylase (EC 6.3.4.14). Genes: accC (DCC81_11180, A0A2T7BF11)
  N(6)-biotinyl-L-lysyl-[protein] + hydrogencarbonate + ATP = N(6)-carboxybiotinyl-L-lysyl-[protein] + ADP + phosphate + H(+) [RHEA:13501]
Step 1 of 1: acetyl-CoA carboxytransferase (EC 2.1.3.15). Genes: accD (DCC81_23290, A0A2T7BDZ4), accA (DCC81_07805, A0A2T7BP05)
  N(6)-carboxybiotinyl-L-lysyl-[protein] + acetyl-CoA = N(6)-biotinyl-L-lysyl-[protein] + malonyl-CoA [RHEA:54728]
